MapMan bin: Protein translocation > nucleus > nucleocytoplasmic transport > cargo receptor activities > import karyopherin (IMB5)
Species: Tripterygium wilfordii
Database: MapMan bin assignment (PLAZA 5.0)
Identifier: 23.5.1.2.6
Parent bin: Protein translocation > nucleus > nucleocytoplasmic transport > cargo receptor activities

Genes assigned to this bin (1):
- TWI79G0779
